AKT2: predicted functional interactions
Reactome functional interaction network. Organism: Homo sapiens.

- AKT2 has a predicted functional interaction (classifier score) with AKT3 (0.98), CDC37 (0.94), CDK12 (0.95), CDK2 (0.89), CDK3 (0.95), CDK5 (0.92), CLIP3 (0.96), EIF4EBP1 (0.90), GSK3A (0.92), HSP90AA1 (0.89), HSP90AB1 (0.89), MAPK11 (0.91), PAK2 (0.92), PDHA1 (0.90), PDHB (0.89), PDPK2P (0.89), PRKAB1 (0.92), PRKCZ (0.93), RHOQ (0.92), RPS6KA3 (0.88), RPS6KB1 (0.98), SGK2 (0.96).